Thiamine metabolism in Fusobacterium necrogenes NCTC10723
Subsystem of AGORA2 Fusobacterium necrogenes NCTC10723, a genome-scale metabolic model of Fusobacterium necrogenes NCTC10723, version 2.01. It holds 7 reactions and 8 genes.

1. 4-amino-5-hydroxymethyl-2-methylpyrimidine synthetase
   5-amino-1-(5-phospho-D-ribosyl)imidazole + H2O => 4-Amino-5-hydroxymethyl-2-methylpyrimidine + glycolaldehyde + 0.5 O2 + phosphate  (cytosol)
   Genes: Fusobacterium_necrogenes_NCTC10723__.RAST.CDS.670
   MetaNetX MNXR80464

2. hydroxymethylpyrimidine kinase (ATP), EC 2.7.1.49
   4-Amino-5-hydroxymethyl-2-methylpyrimidine + ATP => 4-Amino-2-methyl-5-phosphomethylpyrimidine + ADP + H+  (cytosol)
   Genes: Fusobacterium_necrogenes_NCTC10723__.RAST.CDS.1418
   MetaNetX MNXR2985

3. phosphomethylpyrimidine kinase, EC 2.7.4.7
   4-Amino-2-methyl-5-phosphomethylpyrimidine + ATP => 2-Methyl-4-amino-5-hydroxymethylpyrimidine diphosphate + ADP  (cytosol)
   Genes: Fusobacterium_necrogenes_NCTC10723__.RAST.CDS.1418
   MetaNetX MNXR69768

4. thiamine-phosphate diphosphorylase, EC 2.5.1.3
   2-Methyl-4-amino-5-hydroxymethylpyrimidine diphosphate + 4-Methyl-5-(2-phosphoethyl)-thiazole + H+ => Diphosphate + Thiamin monophosphate  (cytosol)
   Genes: Fusobacterium_necrogenes_NCTC10723__.RAST.CDS.675
   MetaNetX MNXR55960

5. 4-amino-2-methyl-5-phosphomethylpyrimidine synthetase
   5-amino-1-(5-phospho-D-ribosyl)imidazole + H2O + NAD+ => 4-Amino-2-methyl-5-phosphomethylpyrimidine + 2 Formate + 3 H+ + NADH  (cytosol)
   MetaNetX MNXR68362

6. thiazole phosphate synthesis
   ATP + L-cysteine + 1-deoxy-D-xylulose 5-phosphate + L-tyrosine => 4-Hydroxy-benzyl alcohol + 4-Methyl-5-(2-phosphoethyl)-thiazole + L-alanine + AMP + CO2 + H2O + H+ + Diphosphate  (cytosol)
   Genes: unknown gene and Fusobacterium_necrogenes_NCTC10723__.RAST.CDS.674 and unknown gene and Fusobacterium_necrogenes_NCTC10723__.RAST.CDS.672 and (Fusobacterium_necrogenes_NCTC10723__.RAST.CDS.1439 or Fusobacterium_necrogenes_NCTC10723__.RAST.CDS.771) and unknown gene
   MetaNetX MNXR69971

7. Thiamin Pyrophosphokinase (Ec 2.7.6.2)
   ATP + Thiamin => AMP + H+ + Thiamine diphosphate  (cytosol)
   Genes: Fusobacterium_necrogenes_NCTC10723__.RAST.CDS.1290
   KEGG R00619; MetaNetX MNXR104886